One subsystem of AGORA2 Neisseria bacilliformis ATCC BAA 1200, a genome-scale metabolic model of Neisseria bacilliformis ATCC BAA 1200, version 2.01: 3 reactions and 5 genes.
Reactions are grouped by the subsystem they have in other AGORA2 strains.

reaction | equation | compartment | EC | gene rule | PMID
Alanyl Aminopeptidase (Cys-Gly) | L-cysteinylglycine + H2O => L-cysteine + Glycine | cytoplasm | 3.4.11.1, 3.4.11.2, 3.4.11.23, 3.4.13.-, 3.4.13.18 | HMPREF9123_RS02470 or HMPREF9123_RS01030 or HMPREF9123_RS10690 | -
Glutathione Synthetase | ATP + gamma-L-Glutamyl-L-cysteine + Glycine => ADP + Reduced glutathione + H+ + phosphate | cytoplasm | 6.3.2.3 | HMPREF9123_RS04680 or HMPREF9123_RS04125 | -
Gamma-glutamyltransferase | L-cysteinylglycine + L-glutamate => Reduced glutathione + H2O | cytoplasm | 2.3.2.2 | - | -

Subsystem: Glutathione metabolism